Pentose and glucuronate interconversions - Desulfosporosinus acidiphilus
KEGG pathway dai00040
Organism: Desulfosporosinus acidiphilus (Prokaryotes > Bacteria > Clostridia > Desulfosporosinus)
Projected from a reference pathway through KEGG orthologs, so not all of it need apply to this organism.
Class: Metabolism > Carbohydrate metabolism

[Glucuronate degradation, glucuronate => pyruvate + glyceraldehyde-3P (module M00061, complete in this genome)]
1. D-Glucuronate <=> D-Fructuronate (R01482, EC 5.3.1.12). Catalysed by glucuronate isomerase: Desaci_1149.
2. D-Fructuronate <=> D-Mannonate. D-Mannonate + NAD+ <=> D-Fructuronate + NADH + H+ (R02454, EC 1.1.1.57). Catalysed by fructuronate reductase: Desaci_1519.
3. D-Mannonate <=> 2-Dehydro-3-deoxy-D-gluconate. D-Mannonate <=> 2-Dehydro-3-deoxy-D-gluconate + H2O (R05606, EC 4.2.1.8). Catalysed by mannonate dehydratase: Desaci_1516.
4. 2-Dehydro-3-deoxy-D-gluconate <=> 2-Dehydro-3-deoxy-6-phospho-D-gluconate. ATP + 2-Dehydro-3-deoxy-D-gluconate <=> ADP + 2-Dehydro-3-deoxy-6-phospho-D-gluconate (R01541, EC 2.7.1.45). Catalysed by 2-dehydro-3-deoxygluconokinase: Desaci_1151.
5. 2-Dehydro-3-deoxy-6-phospho-D-gluconate <=> Pyruvate + D-Glyceraldehyde 3-phosphate. 2-Dehydro-3-deoxy-6-phospho-D-gluconate <=> D-Glyceraldehyde 3-phosphate + Pyruvate (R05605, EC 4.1.2.14). Catalysed by 2-dehydro-3-deoxyphosphogluconate aldolase / (4S)-4-hydroxy-2-oxoglutarate aldolase: Desaci_1150.

[Galacturonate degradation, bacteria, galacturonate => pyruvate + glyceraldehyde-3P (module M00631, complete in this genome)]
1. D-Galacturonate <=> D-Tagaturonate (R01983, EC 5.3.1.12). Catalysed by glucuronate isomerase: Desaci_1149.
2. D-Tagaturonate => D-Altronate. D-Altronate + NAD+ <=> D-Tagaturonate + NADH + H+ (R02555, EC 1.1.1.58). Catalysed by tagaturonate reductase: Desaci_1152.
3. D-Altronate => 2-Dehydro-3-deoxy-D-gluconate. D-Altronate <=> 2-Dehydro-3-deoxy-D-gluconate + H2O (R01540, EC 4.2.1.7). Catalysed by altronate hydrolase: Desaci_1153; altronate dehydratase small subunit: Desaci_0422; altronate dehydratase large subunit: Desaci_0423.
4. 2-Dehydro-3-deoxy-D-gluconate <=> 2-Dehydro-3-deoxy-6-phospho-D-gluconate. Reaction R01541 (Desaci_1151), as in step 4 of module M00061.
5. 2-Dehydro-3-deoxy-6-phospho-D-gluconate <=> Pyruvate + D-Glyceraldehyde 3-phosphate. Reaction R05605 (Desaci_1150), as in step 5 of module M00061.

[Further reactions]
D-Xylulose <=> D-Xylulose 5-phosphate. ATP + D-Xylulose <=> ADP + D-Xylulose 5-phosphate (R01639, EC 2.7.1.17). Catalysed by xylulokinase: Desaci_1036.
D-Glucose 1-phosphate => UDP-glucose. UTP + D-Glucose 1-phosphate <=> Diphosphate + UDP-glucose (R00289, EC 2.7.7.9). Catalysed by UTP--glucose-1-phosphate uridylyltransferase: Desaci_2855, Desaci_4455.
D-Xylose <=> D-Xylulose (R01432, EC 5.3.1.5). Catalysed by xylose isomerase: Desaci_1034.
D-Ribulose 5-phosphate <=> D-Xylulose 5-phosphate (R01529, EC 5.1.3.1). Catalysed by ribulose-phosphate 3-epimerase: Desaci_3676.
D-Ribulose <=> D-Ribulose 5-phosphate. ATP + D-Ribulose <=> ADP + D-Ribulose 5-phosphate (R01526, EC 2.7.1.16). Catalysed by L-ribulokinase: Desaci_1049.
D-Ribulose 1-phosphate <=> Glycerone phosphate + Glycolaldehyde (R12696, EC 4.1.2.17). Catalysed by L-fuculose-phosphate aldolase: Desaci_2289.
L-Arabinose <=> L-Ribulose (R01761, EC 5.3.1.4). Catalysed by L-arabinose isomerase: Desaci_1052.
L-Ribulose <=> L-Ribulose 5-phosphate. ATP + L-Ribulose <=> ADP + L-Ribulose 5-phosphate (R02439, EC 2.7.1.16). Catalysed by L-ribulokinase: Desaci_1049.
L-Ribulose 5-phosphate <=> D-Xylulose 5-phosphate (R05850, EC 5.1.3.4). Catalysed by L-ribulose-5-phosphate 4-epimerase: Desaci_1050.

[Modules complete in this genome]
Glucuronate degradation, glucuronate => pyruvate + glyceraldehyde-3P (M00061)
Galacturonate degradation, bacteria, galacturonate => pyruvate + glyceraldehyde-3P (M00631)
